Pentose phosphate pathway in Blautia luti ERR1022379
Subsystem of AGORA2 Blautia luti ERR1022379, a genome-scale metabolic model of Blautia luti ERR1022379, version 2.01. It holds 16 reactions and 25 genes.

reaction | equation | compartment | EC | gene rule | PMID
EDA_R: 2-dehydro-3-deoxy-D-gluconate-6-phosphate | 2-Dehydro-3-deoxy-D-gluconate 6-phosphate <=> Glyceraldehyde 3-phosphate + Pyruvate | cytosol | 4.1.2.14 | (ERR1022379.contigs.RAST.CDS.3807 or ERR1022379.contigs.RAST.CDS.1736) and (ERR1022379.contigs.RAST.CDS.3807 or ERR1022379.contigs.RAST.CDS.1736) | -
TALA: Transaldolase | Glyceraldehyde 3-phosphate + Sedoheptulose 7-phosphate <=> D-Erythrose 4-phosphate + D-Fructose 6-phosphate | cytosol | 2.2.1.2 | ERR1022379.contigs.RAST.CDS.2087 | -
FBA3: Sedoheptulose 1,7-bisphosphate D-glyceraldehyde-3-phosphate-lyase | Sedoheptulose 1,7-bisphosphate <=> Dihydroxyacetone phosphate + D-Erythrose 4-phosphate | cytosol | 4.1.2.13 | ERR1022379.contigs.RAST.CDS.2392 or ERR1022379.contigs.RAST.CDS.2398 or ERR1022379.contigs.RAST.CDS.3275 or ERR1022379.contigs.RAST.CDS.2254 | -
TKT2: Transketolase | D-Erythrose 4-phosphate + D-xylulose 5-phosphate(2-) <=> D-Fructose 6-phosphate + Glyceraldehyde 3-phosphate | cytosol | 2.2.1.1 | ERR1022379.contigs.RAST.CDS.2085 or ERR1022379.contigs.RAST.CDS.2086 | -
TKT1: Transketolase | alpha-D-Ribose 5-phosphate + D-xylulose 5-phosphate(2-) <=> Glyceraldehyde 3-phosphate + Sedoheptulose 7-phosphate | cytosol | 2.2.1.1 | ERR1022379.contigs.RAST.CDS.2085 or ERR1022379.contigs.RAST.CDS.2086 | -
PFK_3: ATPSedoheptulose 7-phosphate 1-phosphotransferase | ATP + Sedoheptulose 7-phosphate => ADP + proton + Sedoheptulose 1,7-bisphosphate | cytosol | 2.7.1.11 | ERR1022379.contigs.RAST.CDS.3209 or ERR1022379.contigs.RAST.CDS.3226 or ERR1022379.contigs.RAST.CDS.3993 or ERR1022379.contigs.RAST.CDS.2387 or ERR1022379.contigs.RAST.CDS.2729 | -
GLCND: Gluconate dehydratase | D-gluconate => 2-Dehydro-3-deoxy-D-gluconate + Water | cytosol | 4.2.1.39 | ERR1022379.contigs.RAST.CDS.1735 | -
PGL: 6-Phosphogluconolactonase | 6-phospho-D-glucono-1,5-lactone + Water => 6-Phospho-D-gluconate + proton | cytosol | 3.1.1.31 | ERR1022379.contigs.RAST.CDS.1159 | -
PPM: Phosphopentomutase | alpha-D-Ribose 1-phosphate <=> alpha-D-Ribose 5-phosphate | cytosol | 5.4.2.-, 5.4.2.2, 5.4.2.7 | ERR1022379.contigs.RAST.CDS.3417 | -
PRPPS: Phosphoribosylpyrophosphate Synthetase | ATP + alpha-D-Ribose 5-phosphate <=> AMP + proton + 5-Phospho-alpha-D-ribose 1-diphosphate | cytosol | 2.7.6.1 | ERR1022379.contigs.RAST.CDS.2928 or ERR1022379.contigs.RAST.CDS.4006 | -
RPI: Ribose-5-Phosphate Isomerase | alpha-D-Ribose 5-phosphate <=> D-ribulose 5-phosphate(2-) | cytosol | 5.3.1.6 | ERR1022379.contigs.RAST.CDS.3260 | -
RPE: Ribulose 5-Phosphate 3-Epimerase | D-ribulose 5-phosphate(2-) <=> D-xylulose 5-phosphate(2-) | cytosol | 5.1.3.1 | ERR1022379.contigs.RAST.CDS.3035 or ERR1022379.contigs.RAST.CDS.1742 | -
RBK_D: D-Ribulokinase | ATP + D-ribulose => ADP + proton + D-ribulose 5-phosphate(2-) | cytosol | 2.7.1.47 | ERR1022379.contigs.RAST.CDS.3862 | -
RBK_L1: L-ribulokinase (L-ribulose) | ATP + L-Ribulose => ADP + proton + L-Ribulose 5-phosphate | cytosol | 2.7.1.16 | ERR1022379.contigs.RAST.CDS.3862 | -
XYLK: Xylulokinase | ATP + D-xylulose => ADP + proton + D-xylulose 5-phosphate(2-) | cytosol | 2.7.1.17 | ERR1022379.contigs.RAST.CDS.3846 or ERR1022379.contigs.RAST.CDS.1743 | -
r0570: 2-Deoxy-D-Ribose 1-Phosphate 1, 5-Phosphomutase Ec:5.4.2.7 | 2-Deoxy-D-ribose 1-phosphate <=> 2-deoxy-D-ribose 5-phosphate(2-) | cytosol | 5.4.2.7 | ERR1022379.contigs.RAST.CDS.3417 | -